Organism: Cucumis sativus L.
Source: MapMan bin assignment (PLAZA 5.0)

Genes assigned to this bin (5):
CsaV3_1G034600, CsaV3_1G035690, CsaV3_3G038750, CsaV3_3G041990, CsaV3_6G006770

MapMan bin: Solute transport > carrier-mediated transport > CDF superfamily > CDF family > zinc cation transporter (Zn-CDF)
Identifier: 24.2.9.2.3
Parent bin: Solute transport > carrier-mediated transport > CDF superfamily > CDF family
